Lipoprotein biosynthesis (diacylglyceryl transfer) in Methylobacter tundripaludum

Class: Protein modification. Proteins placed by automatic annotation (unreviewed entries).

Member: phosphatidylglycerol--prolipoprotein diacylglyceryl transferase (EC 2.5.1.145). Genes: lgt (B0F88_10727, A0A2S6H216)
  L-cysteinyl-[prolipoprotein] + a 1,2-diacyl-sn-glycero-3-phospho-(1'-sn-glycerol) = an S-1,2-diacyl-sn-glyceryl-L-cysteinyl-[prolipoprotein] + sn-glycerol 1-phosphate + H(+) [RHEA:56712]
